UDP-alpha-D-glucuronate biosynthesis in Brachybacterium aquaticum

Class: Nucleotide-sugar biosynthesis. Proteins placed by automatic annotation (unreviewed entries).

Sub-pathway: UDP-alpha-D-glucuronate from UDP-alpha-D-glucose
Step 1 of 1: UDP-glucose 6-dehydrogenase (EC 1.1.1.22). Genes: HNR70_002636 (A0A841AFR4), HNR70_002630 (A0A841AFV6)
  UDP-alpha-D-glucose + 2 NAD(+) + H2O = UDP-alpha-D-glucuronate + 2 NADH + 3 H(+) [RHEA:23596]
